Organism: Oryza sativa ssp. japonica
Source: MapMan bin assignment (PLAZA 5.0)

Genes assigned to this bin (4):
LOC4333538, LOC4351205, LOC4342791, LOC4348891

MapMan bin: Vesicle trafficking > endocytic trafficking > ESCRT-mediated sorting > ESCRT-III complex > component VPS2/CHMP2
Identifier: 22.4.1.3.3
Parent bin: Vesicle trafficking > endocytic trafficking > ESCRT-mediated sorting > ESCRT-III complex
